Siroheme biosynthesis in Paenibacillus uliginis N3/975

Class: Porphyrin-containing compound metabolism. Proteins placed by automatic annotation (unreviewed entries).

Sub-pathway: sirohydrochlorin from precorrin-2
Step 1 of 1: precorrin-2 dehydrogenase (EC 1.3.1.76). Genes: SAMN05661091_4586 (A0A1X7HM56)
  precorrin-2 + NAD(+) = sirohydrochlorin + NADH + 2 H(+) [RHEA:15613]
